Organism: Oryza rufipogon

Inferred computationally, by protein orthology, from the curated rice pathway; names of forms and residue numbers follow that pathway's proteins.

Steps in order:

Step 1. Asparaginase
Inputs: H2O + L-Asn
Outputs: L-Asp + NH3
Takes place in: cytosol
Catalyst: asparaginase, asparaginase activity (EC 3.5.1.1)
Where:
  L-Asn = L-asparagine zwitterion
  L-Asp = L-aspartate(1-)
  asparaginase = any of ORUFI04G31720, ORUFI04G22360, ORUFI03G25820
Followed by: step 2
Leads on, in another pathway, to: Aspartate aminotransferase; Conversion of L-Glu to L-Asp

Step 2. Aspartate aminotransferase
Inputs: L-Asp + 2OG
Outputs: L-Glu + OA
Takes place in: cytosol
Where:
  2OG = 2-oxoglutarate(2-)
  L-Glu = L-glutamate(1-)
  OA = oxaloacetate(2-)

Genes (3): ORUFI03G25820, ORUFI04G22360, ORUFI04G31720

Pathway: Asparagine degradation I
Plant Reactome R-ORU-1119393; GO: obsolete L-asparagine catabolic process via L-aspartate (GO:0033345)

Parent pathway: Amino acid catabolism